Bipolaris_victoriae_FI3_GCF_000527765.1-O--70.93649516531909 (zoey-rw/soil_microbe_GEMs): Pentose phosphate pathway
Organism: Bipolaris victoriae FI3
7 reactions and 6 genes.
The model file names no subsystems; reactions are grouped by the subsystem or pathway that their identifiers have in BiGG, VMH, KEGG or MetaCyc, so a group may be only a fragment of its pathway.

1. D-Ribulose-5-phosphate 3-epimerase (5.1.3.1) (UF02158_C)
   D-ribulose 5-phosphate <=> D-xylulose 5-phosphate  (cytosol)
   Genes: XP_014558473.1

2. sedoheptulose-7-phosphate:D-glyceraldehyde-3-phosphate glycolaldehyde transferase (2.2.1.1) (UF00863_C)
   aldehydo-D-ribose 5-phosphate(2-) + D-xylulose 5-phosphate <=> D-glyceraldehyde 3-phosphate(2-) + sedoheptulose 7-phosphate(2-)  (cytosol)
   Genes: XP_014555985.1

3. sedoheptulose-7-phosphate:D-glyceraldehyde-3-phosphate glyceronetransferase (2.2.1.2) (UF00865_C)
   D-glyceraldehyde 3-phosphate(2-) + sedoheptulose 7-phosphate(2-) <=> D-erythrose 4-phosphate(2-) + beta-D-fructofuranose 6-phosphate(2-)  (cytosol)
   Genes: XP_014561254.1

4. 2-deoxy-D-ribose-5-phosphate acetaldehyde-lyase (D-glyceraldehyde-3-phosphate-forming) (4.1.2.4) (UF01936_C)
   acetaldehyde + D-glyceraldehyde 3-phosphate(2-) <=> 2-deoxy-D-ribose 5-phosphate  (cytosol)
   Genes: XP_014551625.1

5. D-ribose-5-phosphate aldose-ketose-isomerase (5.3.1.6) (UF02170_C)
   D-ribulose 5-phosphate <=> aldehydo-D-ribose 5-phosphate(2-)  (cytosol)
   Genes: XP_014560138.1

6. D-Ribose 1.5-phosphomutase (5.4.2.2|5.4.2.7) (UF02227_C)
   alpha-D-ribose 1-phosphate(2-) <=> aldehydo-D-ribose 5-phosphate(2-)  (cytosol)
   Genes: XP_014555837.1

7. 2-deoxy-D-ribose 1-phosphate 1.5-phosphomutase (5.4.2.7) (UF02230_C)
   2-deoxy-alpha-D-ribose 1-phosphate(2-) => 2-deoxy-D-ribose 5-phosphate  (cytosol)
   Genes: XP_014555837.1

Genes: XP_014555985.1, XP_014561254.1, XP_014551625.1, XP_014558473.1, XP_014560138.1, XP_014555837.1